Pathway: Valine, leucine and isoleucine degradation - Halopseudomonas sp. SMJS2
KEGG pathway hasm00280
Organism: Halopseudomonas sp. SMJS2 (Prokaryotes > Bacteria > other Gammaproteobacteria > Halopseudomonas)
The steps and any description are KEGG's general ones. This genome's genes are matched to them by orthology.
Class: Metabolism > Amino acid metabolism

Leucine degradation, leucine => acetoacetate + acetyl-CoA (module M00036, partly present):
(1) L-Leucine <=> 4-Methyl-2-oxopentanoate. L-Leucine + 2-Oxoglutarate <=> 4-Methyl-2-oxopentanoate + L-Glutamate (R01090, EC 2.6.1.42). Catalysed by branched-chain amino acid aminotransferase: QAO71_04650.
(2) 4-Methyl-2-oxopentanoate + Enzyme N6-(lipoyl)lysine => [Dihydrolipoyllysine-residue (2-methylpropanoyl)transferase] S-(3-methylbutanoyl)dihydrolipoyllysine. 4-Methyl-2-oxopentanoate + Thiamin diphosphate <=> 3-Methyl-1-hydroxybutyl-ThPP + CO2 (R07601, EC 1.2.4.4). Catalysed by 2-oxoisovalerate dehydrogenase E1 component subunit beta: QAO71_16045. Then: 3-Methyl-1-hydroxybutyl-ThPP + Enzyme N6-(lipoyl)lysine <=> [Dihydrolipoyllysine-residue (2-methylpropanoyl)transferase] S-(3-methylbutanoyl)dihydrolipoyllysine + Thiamin diphosphate (R07602, EC 1.2.4.4). Catalysed by 2-oxoisovalerate dehydrogenase E1 component subunit beta: QAO71_16045.
(3) [Dihydrolipoyllysine-residue (2-methylpropanoyl)transferase] S-(3-methylbutanoyl)dihydrolipoyllysine => 3-Methylbutanoyl-CoA + Enzyme N6-(dihydrolipoyl)lysine. Reaction R04097. No gene is listed for this step.
(4) Enzyme N6-(dihydrolipoyl)lysine => Enzyme N6-(lipoyl)lysine. Enzyme N6-(dihydrolipoyl)lysine + NAD+ <=> Enzyme N6-(lipoyl)lysine + NADH + H+ (R07618, EC 1.8.1.4). Catalysed by dihydrolipoyl dehydrogenase: lpdA (QAO71_06485).
(5) From the product of step 3: 3-Methylbutanoyl-CoA => 3-Methylcrotonyl-CoA. 3-Methylbutanoyl-CoA + FAD <=> 3-Methylcrotonyl-CoA + FADH2 (R04095, EC 1.3.8.4, 1.3.8.7). Catalysed by acyl-CoA dehydrogenase: QAO71_06030, QAO71_08580, QAO71_10820, QAO71_15395, QAO71_16210; isovaleryl-CoA dehydrogenase: QAO71_04505.
(6) 3-Methylcrotonyl-CoA => 3-Methylglutaconyl-CoA. ATP + 3-Methylcrotonyl-CoA + HCO3- <=> ADP + Orthophosphate + 3-Methylglutaconyl-CoA (R04138, EC 6.4.1.4). Catalysed by 3-methylcrotonyl-CoA carboxylase beta subunit: QAO71_04500.
(7) 3-Methylglutaconyl-CoA <=> (S)-3-Hydroxy-3-methylglutaryl-CoA. Reaction R02085. No gene is listed for this step.
(8) (S)-3-Hydroxy-3-methylglutaryl-CoA => Acetoacetate. (S)-3-Hydroxy-3-methylglutaryl-CoA <=> Acetyl-CoA + Acetoacetate (R01360, EC 4.1.3.4). Catalysed by hydroxymethylglutaryl-CoA lyase: QAO71_04465.

Further reactions:
3-Methyl-2-oxobutanoic acid + Thiamin diphosphate => 2-Methyl-1-hydroxypropyl-ThPP. 3-Methyl-2-oxobutanoic acid + Thiamin diphosphate <=> 2-Methyl-1-hydroxypropyl-ThPP + CO2 (R07599, EC 1.2.4.4). Catalysed by 2-oxoisovalerate dehydrogenase E1 component subunit beta: QAO71_16045.
2-Methyl-1-hydroxypropyl-ThPP + Enzyme N6-(lipoyl)lysine <=> [Dihydrolipoyllysine-residue (2-methylpropanoyl)transferase] S-(2-methylpropanoyl)dihydrolipoyllysine + Thiamin diphosphate (R07600, EC 1.2.4.4). Catalysed by 2-oxoisovalerate dehydrogenase E1 component subunit beta: QAO71_16045.
(S)-3-Methyl-2-oxopentanoic acid + Thiamin diphosphate => 2-Methyl-1-hydroxybutyl-ThPP. (S)-3-Methyl-2-oxopentanoic acid + Thiamin diphosphate <=> 2-Methyl-1-hydroxybutyl-ThPP + CO2 (R07603, EC 1.2.4.4). Catalysed by 2-oxoisovalerate dehydrogenase E1 component subunit beta: QAO71_16045.
Enzyme N6-(lipoyl)lysine + 2-Methyl-1-hydroxybutyl-ThPP => [Dihydrolipoyllysine-residue (2-methylpropanoyl)transferase] S-(2-methylbutanoyl)dihydrolipoyllysine + Thiamin diphosphate. 2-Methyl-1-hydroxybutyl-ThPP + Enzyme N6-(lipoyl)lysine <=> [Dihydrolipoyllysine-residue (2-methylpropanoyl)transferase] S-(2-methylbutanoyl)dihydrolipoyllysine + Thiamin diphosphate (R07604, EC 1.2.4.4). Catalysed by 2-oxoisovalerate dehydrogenase E1 component subunit beta: QAO71_16045.
(S)-2-Methylbutanoyl-CoA => 2-Methylbut-2-enoyl-CoA. (S)-2-Methylbutanoyl-CoA + Acceptor <=> 2-Methylbut-2-enoyl-CoA + Reduced acceptor (R03172, EC 1.3.8.1, 1.3.8.7). Catalysed by butyryl-CoA dehydrogenase: QAO71_11535; acyl-CoA dehydrogenase: QAO71_06030, QAO71_08580, QAO71_10820, QAO71_15395, QAO71_16210.
2-Methylbut-2-enoyl-CoA => (2S,3S)-3-Hydroxy-2-methylbutanoyl-CoA. (2S,3S)-3-Hydroxy-2-methylbutanoyl-CoA <=> 2-Methylbut-2-enoyl-CoA + H2O (R04204, EC 4.2.1.17). Catalysed by enoyl-CoA hydratase: QAO71_12365; 3-hydroxyacyl-CoA dehydrogenase / enoyl-CoA hydratase / 3-hydroxybutyryl-CoA epimerase / enoyl-CoA isomerase: fadB (QAO71_07490).
(2S,3S)-3-Hydroxy-2-methylbutanoyl-CoA <=> 2-Methylacetoacetyl-CoA. (2S,3S)-3-Hydroxy-2-methylbutanoyl-CoA + NAD+ <=> 2-Methylacetoacetyl-CoA + NADH + H+ (R04203, EC 1.1.1.35). Catalysed by 3-hydroxyacyl-CoA dehydrogenase / enoyl-CoA hydratase / 3-hydroxybutyryl-CoA epimerase / enoyl-CoA isomerase: fadB.
2-Methylacetoacetyl-CoA => Propanoyl-CoA + Acetyl-CoA. Propanoyl-CoA + Acetyl-CoA <=> CoA + 2-Methylacetoacetyl-CoA (R00927, EC 2.3.1.16). Catalysed by acetyl-CoA acyltransferase: QAO71_06000, fadA (QAO71_07495), QAO71_12525, QAO71_12560.
Acetyl-CoA <=> Acetoacetyl-CoA. 2 Acetyl-CoA <=> CoA + Acetoacetyl-CoA (R00238, EC 2.3.1.16, 2.3.1.9). Catalysed by acetyl-CoA C-acetyltransferase: QAO71_02205, QAO71_13710; acetyl-CoA acyltransferase: QAO71_06000, fadA, QAO71_12525, QAO71_12560.
2-Methylpropanoyl-CoA => 2-Methylprop-2-enoyl-CoA. 2-Methylpropanoyl-CoA + Acceptor <=> 2-Methylprop-2-enoyl-CoA + Reduced acceptor (R02661, EC 1.3.8.1, 1.3.8.7). Catalysed by butyryl-CoA dehydrogenase: QAO71_11535; acyl-CoA dehydrogenase: QAO71_06030, QAO71_08580, QAO71_10820, QAO71_15395, QAO71_16210.
2-Methylprop-2-enoyl-CoA => (S)-3-Hydroxyisobutyryl-CoA. 2-Methylprop-2-enoyl-CoA + H2O <=> (S)-3-Hydroxyisobutyryl-CoA (R04224, EC 4.2.1.17). Catalysed by enoyl-CoA hydratase: QAO71_12365; 3-hydroxyacyl-CoA dehydrogenase / enoyl-CoA hydratase / 3-hydroxybutyryl-CoA epimerase / enoyl-CoA isomerase: fadB.
(S)-3-Hydroxyisobutyrate <=> (S)-Methylmalonate semialdehyde. (S)-3-Hydroxyisobutyrate + NAD+ <=> (S)-Methylmalonate semialdehyde + NADH + H+ (R05066, EC 1.1.1.31). Catalysed by 3-hydroxyisobutyrate dehydrogenase: mmsB (QAO71_04180).
(S)-Methylmalonate semialdehyde => Methylmalonate. (S)-Methylmalonate semialdehyde + NAD+ + H2O <=> Methylmalonate + NADH + H+ (R03869, EC 1.2.1.3). Catalysed by aldehyde dehydrogenase (NAD+): QAO71_08320.
3-Methylcrotonyl-CoA <=> 3-Hydroxyisovaleryl-CoA. 3-Hydroxyisovaleryl-CoA <=> 3-Methylcrotonyl-CoA + H2O (R04137, EC 4.2.1.17). Catalysed by enoyl-CoA hydratase: QAO71_12365; 3-hydroxyacyl-CoA dehydrogenase / enoyl-CoA hydratase / 3-hydroxybutyryl-CoA epimerase / enoyl-CoA isomerase: fadB.
Acetoacetate => Acetoacetyl-CoA. ATP + Acetoacetate + CoA <=> AMP + Diphosphate + Acetoacetyl-CoA (R01357, EC 6.2.1.16). Catalysed by acetoacetyl-CoA synthetase: QAO71_04460.
L-Valine <=> 3-Methyl-2-oxobutanoic acid. L-Valine + 2-Oxoglutarate <=> 3-Methyl-2-oxobutanoic acid + L-Glutamate (R01214, EC 2.6.1.42). Catalysed by branched-chain amino acid aminotransferase: QAO71_04650.
2-Methyl-3-oxopropanoate => Propanoyl-CoA. 2-Methyl-3-oxopropanoate + CoA + NAD+ <=> Propanoyl-CoA + CO2 + NADH + H+ (R00922, EC 1.2.1.27). Catalysed by malonate-semialdehyde dehydrogenase (acetylating) / methylmalonate-semialdehyde dehydrogenase: QAO71_04190.
L-Isoleucine <=> (S)-3-Methyl-2-oxopentanoic acid. L-Isoleucine + 2-Oxoglutarate <=> (S)-3-Methyl-2-oxopentanoic acid + L-Glutamate (R02199, EC 2.6.1.42). Catalysed by branched-chain amino acid aminotransferase: QAO71_04650.
L-3-Aminoisobutanoate <=> (S)-Methylmalonate semialdehyde. L-Alanine + (S)-Methylmalonate semialdehyde <=> Pyruvate + L-3-Aminoisobutanoate (R04187, EC 2.6.1.18). Catalysed by beta-alanine--pyruvate transaminase: QAO71_01620.
